EMBL GEMs Occidentia massiliensis Os18: Anaplerotic Reactions
Organism: Occidentia massiliensis Os18
3 reactions and 3 genes.
The model file names no subsystems; reactions are grouped by the subsystem or pathway that their identifiers have in BiGG, VMH, KEGG or MetaCyc, so a group may be only a fragment of its pathway.

reaction | equation | compartment | EC | gene rule | PMID
ME2: Malic enzyme (NADP) | L-Malate + Nicotinamide adenine dinucleotide phosphate => CO2 + Nicotinamide adenine dinucleotide phosphate - reduced + Pyruvate | cytosol | 1.1.1.40 | WP_019230958.1 | -
PPA: Inorganic diphosphatase | H2O + Diphosphate => H+ + 2 Phosphate | cytosol | 3.6.1.1 | WP_019230634.1 or WP_019230980.1 | -
PPA2: Inorganic triphosphatase | H2O + Inorganic triphosphate => H+ + Phosphate + Diphosphate | cytosol | 3.6.1.25 | WP_019230980.1 | -